NAD(+) biosynthesis in Dyella dinghuensis

Class: Cofactor biosynthesis. Proteins placed by automatic annotation (unreviewed entries).

Sub-pathway: nicotinate D-ribonucleotide from nicotinate
Step 1 of 1: nicotinate phosphoribosyltransferase (EC 6.3.4.21). Genes: pncB (EKH79_00895, A0A432LYF5)
  5-phospho-alpha-D-ribose 1-diphosphate + nicotinate + ATP + H2O = nicotinate beta-D-ribonucleotide + ADP + phosphate + diphosphate [RHEA:36163]

Sub-pathway: quinolinate from L-kynurenine
Step 1 of 3: kynurenine 3-monooxygenase (EC 1.14.13.9). Genes: kmo (EKH79_06050, A0A3S0QYU7)
  L-kynurenine + NADPH + O2 + H(+) = 3-hydroxy-L-kynurenine + NADP(+) + H2O [RHEA:20545]
Step 2 of 3: kynureninase (EC 3.7.1.3). Genes: kynU (EKH79_00105, A0A3S0PEL3)
  3-hydroxy-L-kynurenine + H2O = 3-hydroxyanthranilate + L-alanine + H(+) [RHEA:25143]
  L-kynurenine + H2O = anthranilate + L-alanine + H(+) [RHEA:16813]
Step 3 of 3: 3-hydroxyanthranilate 3,4-dioxygenase (EC 1.13.11.6). Genes: nbaC (EKH79_02465, A0A3S0PIX5)
  3-hydroxyanthranilate + O2 = (2Z,4Z)-2-amino-3-carboxymuconate 6-semialdehyde [RHEA:17953]

Sub-pathway: nicotinate D-ribonucleotide from quinolinate
Step 1 of 1: nicotinate-nucleotide diphosphorylase (carboxylating) (EC 2.4.2.19). Genes: nadC (EKH79_15615, A0A3S0PX06)
  nicotinate beta-D-ribonucleotide + CO2 + diphosphate = quinolinate + 5-phospho-alpha-D-ribose 1-diphosphate + 2 H(+) [RHEA:12733]

Sub-pathway: deamido-NAD(+) from nicotinate D-ribonucleotide
Step 1 of 1: nicotinate-nucleotide adenylyltransferase (EC 2.7.7.18). Genes: nadD (EKH79_16785, A0A3S0QW54)
  nicotinate beta-D-ribonucleotide + ATP + H(+) = deamido-NAD(+) + diphosphate [RHEA:22860]

Sub-pathway: NAD(+) from deamido-NAD(+) (L-Gln route)
Step 1 of 1: NAD(+) synthase (glutamine-hydrolyzing) (EC 6.3.5.1). Genes: nadE (EKH79_14725, A0A3S0WME6)
  deamido-NAD(+) + L-glutamine + ATP + H2O = L-glutamate + AMP + diphosphate + NAD(+) + H(+) [RHEA:24384]
